acyl-CoA hydrolysis

Organism: Cucumis melo
Source: MuskmelonCyc enzyme list, placed on PMN pathways by enzyme name (computationally predicted pathway/genome database)

Identifier: PWY-5148
Synonyms: acyl-CoA thioesterase pathway
Pathway class: Fatty Acid and Lipid Biosynthesis
Evidence in the reference record: experimental

Summary (from the reference record of this pathway):
Acyl-CoA thioesterase hydrolyzes fatty acyl-CoAs to free fatty acids. In eukaryotes, the enzyme activity has been detected in the cytosol, ER, mitochondrion and peroxisome. In prokaryotes, the enzymes activity is localized in the periplasm and cytosol. The physiological roles of acyl-CoA thioesterase remain unclear. Works in animal and yeast shed some preliminary clue about the involvement of the enzyme in fatty acid oxidation. ACH2 is the first cloned plant acyl-CoA thioesterase[PMID 14660652]. The gene is highly expressed in mature tissues rather than in germinating seedlings where fatty acid beta-oxidation predominantly occurs. It indicates the role of ACH2 is not linked to fatty acid oxidation.

Steps:
1. a 2,3,4-saturated fatty acyl CoA + H2O => a 2,3,4-saturated fatty acid + coenzyme A + H+ (EC 3.1.2.20; THIOESTER-RXN; location: periplasm (sensu Gram-negative Bacteria), cytosol)
   enzyme: acyl-CoA thioesterase, encoded by MELO3C012718.2, MELO3C023208.2, MELO3C023210.2, MELO3C025874.2, MELO3C006113.2, MELO3C006135.2

Genes (6): MELO3C012718.2, MELO3C023208.2, MELO3C023210.2, MELO3C025874.2, MELO3C006113.2, MELO3C006135.2
